EMBL GEMs Pseudoalteromonas spongiae UST010723 006: Glycerophospholipid metabolism (part 2 of 2)
Organism: Pseudoalteromonas spongiae UST010723 006
196 reactions and 21 genes.
The model file names no subsystems; reactions are grouped by the subsystem or pathway that their identifiers have in BiGG, VMH, KEGG or MetaCyc, so a group may be only a fragment of its pathway.

103. Lysophospholipase L2 (2-acylglycerophosphoethanolamine, n-C18:0), EC 3.1.1.5
   2-Acyl-sn-glycero-3-phosphoethanolamine (n-C18:0) + H2O => Sn-Glycero-3-phosphoethanolamine + H+ + Octadecanoate (n-C18:0)  (cytosol)
   Genes: WP_010561755.1

104. Lysophospholipase L2 (2-acylglycerophosphoethanolamine, n-C18:1)
   2-Acyl-sn-glycero-3-phosphoethanolamine (n-C18:1) + H2O => Sn-Glycero-3-phosphoethanolamine + H+ + Octadecenoate (n-C18:1)  (cytosol)
   Genes: WP_010561755.1

105. Lysophospholipase L2 (2-acylglycerophosphoglycerol, n-C12:0)
   2-Acyl-sn-glycero-3-phosphoglycerol (n-C12:0) + H2O => Dodecanoate (n-C12:0) + Glycerophosphoglycerol + H+  (cytosol)
   Genes: WP_010561755.1

106. Glycerophosphodiester phosphodiesterase (Glycerophosphoglycerol), EC 3.1.4.46
   Glycerophosphoglycerol + H2O => Glycerol + Glycerol 3-phosphate + H+  (cytosol)
   Genes: WP_010558336.1 or WP_010562102.1

107. Lysophospholipase L2 (2-acylglycerophosphoglycerol, n-C14:0)
   2-Acyl-sn-glycero-3-phosphoglycerol (n-C14:0) + H2O => Glycerophosphoglycerol + H+ + Tetradecanoate (n-C14:0)  (cytosol)
   Genes: WP_010561755.1

108. Lysophospholipase L2 (2-acylglycerophosphoglycerol, n-C14:1)
   2-Acyl-sn-glycero-3-phosphoglycerol (n-C14:1) + H2O => Glycerophosphoglycerol + H+ + Tetradecenoate (n-C14:1)  (cytosol)
   Genes: WP_010561755.1

109. Lysophospholipase L2 (2-acylglycerophosphoglycerol, n-C16:0)
   2-Acyl-sn-glycero-3-phosphoglycerol (n-C16:0) + H2O => Glycerophosphoglycerol + H+ + Hexadecanoate (n-C16:0)  (cytosol)
   Genes: WP_010561755.1

110. Lysophospholipase L2 (2-acylglycerophosphoglycerol, n-C16:1)
   2-Acyl-sn-glycero-3-phosphoglycerol (n-C16:1) + H2O => Glycerophosphoglycerol + H+ + Hexadecenoate (n-C16:1)  (cytosol)
   Genes: WP_010561755.1

111. Lysophospholipase L2 (2-acylglycerophosphoglycerol, n-C18:0)
   2-Acyl-sn-glycero-3-phosphoglycerol (n-C18:0) + H2O => Glycerophosphoglycerol + H+ + Octadecanoate (n-C18:0)  (cytosol)
   Genes: WP_010561755.1

112. Lysophospholipase L2 (2-acylglycerophosphoglycerol, n-C18:1)
   2-Acyl-sn-glycero-3-phosphoglycerol (n-C18:1) + H2O => Glycerophosphoglycerol + H+ + Octadecenoate (n-C18:1)  (cytosol)
   Genes: WP_010561755.1

113. Phosphatidylglycerol phosphate phosphatase (periplasm, n-C14:0), EC 3.1.3.27
   H2O + Phosphatidylglycerophosphate (didodecanoyl, n-C12:0) => Phosphatidylglycerol (didodecanoyl, n-C12:0) + Phosphate  (periplasm)
   Genes: WP_010561684.1

114. Cardiolipin synthase (periplasmic, n-C12:0)
   2 Phosphatidylglycerol (didodecanoyl, n-C12:0) <=> Cardiolipin (tetradodecanoyl, n-C12:0) + Glycerol  (periplasm)
   Genes: WP_040641225.1

115. Cardiolipin hydrolase (periplasm, n-C12:0)
   Cardiolipin (tetradodecanoyl, n-C12:0) + H2O => H+ + 1,2-didodecanoyl-sn-glycerol 3-phosphate + Phosphatidylglycerol (didodecanoyl, n-C12:0)  (periplasm)

116. Phospholipase A1 (phosphatidate, n-C12:0) (periplasm), EC 3.1.1.32
   H2O + 1,2-didodecanoyl-sn-glycerol 3-phosphate => 2-dodecanoyl-sn-glycerol 3-phosphate + Dodecanoate (n-C12:0)  (periplasm)
   Genes: WP_010561622.1

117. Phospholipase A2 (phosphatidate, n-C12:0) (periplasm), EC 3.1.1.4
   H2O + 1,2-didodecanoyl-sn-glycerol 3-phosphate => 1-dodecanoyl-sn-glycerol 3-phosphate + Dodecanoate (n-C12:0) + H+  (periplasm)
   Genes: WP_010561622.1

118. Lysophospholipase L1 (2-acylglycerophosphotidate, n-C12:0) (periplasm), EC 3.1.1.5
   1-dodecanoyl-sn-glycerol 3-phosphate + H2O => Dodecanoate (n-C12:0) + Glycerol 3-phosphate + H+  (periplasm)
   Genes: WP_010559878.1

119. Phospholipase A1 (phosphatidylglycerol, n-C12:0) (periplasm)
   H2O + Phosphatidylglycerol (didodecanoyl, n-C12:0) => 2-Acyl-sn-glycero-3-phosphoglycerol (n-C12:0) + Dodecanoate (n-C12:0) + H+  (periplasm)
   Genes: WP_010561622.1

120. Phospholipase A2 (phosphatidylglycerol, n-C12:0) (periplasm)
   H2O + Phosphatidylglycerol (didodecanoyl, n-C12:0) => 1-Acyl-sn-glycero-3-phosphoglycerol (n-C12:0) + Dodecanoate (n-C12:0) + H+  (periplasm)
   Genes: WP_010561622.1

121. Lysophospholipase L1 (2-acylglycerophosphoglycerol, n-C12:0) (periplasm)
   1-Acyl-sn-glycero-3-phosphoglycerol (n-C12:0) + H2O => Dodecanoate (n-C12:0) + Glycerophosphoglycerol + H+  (periplasm)
   Genes: WP_010559878.1

122. Cardiolipin synthase (periplasmic, n-C14:0)
   2 Phosphatidylglycerol (ditetradecanoyl, n-C14:0) <=> Cardiolipin (tetratetradecanoyl, n-C14:0) + Glycerol  (periplasm)
   Genes: WP_040641225.1

123. Cardiolipin hydrolase (periplasm, n-C14:0)
   Cardiolipin (tetratetradecanoyl, n-C14:0) + H2O => H+ + 1,2-ditetradecanoyl-sn-glycerol 3-phosphate + Phosphatidylglycerol (ditetradecanoyl, n-C14:0)  (periplasm)

124. Phospholipase A1 (phosphatidate, n-C14:0) (periplasm), EC 3.1.1.32
   H2O + 1,2-ditetradecanoyl-sn-glycerol 3-phosphate => 2-tetradecanoyl-sn-glycerol 3-phosphate + Tetradecanoate (n-C14:0)  (periplasm)
   Genes: WP_010561622.1

125. Phospholipase A2 (phosphatidate, n-C14:0) (periplasm), EC 3.1.1.4
   H2O + 1,2-ditetradecanoyl-sn-glycerol 3-phosphate => 1-tetradecanoyl-sn-glycerol 3-phosphate + H+ + Tetradecanoate (n-C14:0)  (periplasm)
   Genes: WP_010561622.1

126. Lysophospholipase L1 (2-acylglycerophosphotidate, n-C14:0) (periplasm), EC 3.1.1.5
   1-tetradecanoyl-sn-glycerol 3-phosphate + H2O => Glycerol 3-phosphate + H+ + Tetradecanoate (n-C14:0)  (periplasm)
   Genes: WP_010559878.1

127. Phospholipase A1 (phosphatidylglycerol, n-C14:0) (periplasm)
   H2O + Phosphatidylglycerol (ditetradecanoyl, n-C14:0) => 2-Acyl-sn-glycero-3-phosphoglycerol (n-C14:0) + H+ + Tetradecanoate (n-C14:0)  (periplasm)
   Genes: WP_010561622.1

128. Phospholipase A2 (phosphatidylglycerol, n-C14:0) (periplasm)
   H2O + Phosphatidylglycerol (ditetradecanoyl, n-C14:0) => 1-Acyl-sn-glycero-3-phosphoglycerol (n-C14:0) + H+ + Tetradecanoate (n-C14:0)  (periplasm)
   Genes: WP_010561622.1

129. Lysophospholipase L1 (2-acylglycerophosphoglycerol, n-C14:0) (periplasm)
   1-Acyl-sn-glycero-3-phosphoglycerol (n-C14:0) + H2O => Glycerophosphoglycerol + H+ + Tetradecanoate (n-C14:0)  (periplasm)
   Genes: WP_010559878.1

130. Cardiolipin synthase (periplasmic, n-C14:1)
   2 Phosphatidylglycerol (ditetradec-7-enoyl, n-C14:1) <=> Cardiolipin (tetratetradec-7-enoyl, n-C14:1) + Glycerol  (periplasm)
   Genes: WP_040641225.1

131. Cardiolipin hydrolase (periplasm, n-C14:1)
   Cardiolipin (tetratetradec-7-enoyl, n-C14:1) + H2O => H+ + 1,2-ditetradec-7-enoyl-sn-glycerol 3-phosphate + Phosphatidylglycerol (ditetradec-7-enoyl, n-C14:1)  (periplasm)

132. Phospholipase A1 (phosphatidate, n-C14:1) (periplasm), EC 3.1.1.32
   H2O + 1,2-ditetradec-7-enoyl-sn-glycerol 3-phosphate => 2-tetradec-7-enoyl-sn-glycerol 3-phosphate + Tetradecenoate (n-C14:1)  (periplasm)
   Genes: WP_010561622.1

133. Phospholipase A2 (phosphatidate, n-C14:1) (periplasm), EC 3.1.1.4
   H2O + 1,2-ditetradec-7-enoyl-sn-glycerol 3-phosphate => 1-tetradec-7-enoyl-sn-glycerol 3-phosphate + H+ + Tetradecenoate (n-C14:1)  (periplasm)
   Genes: WP_010561622.1

134. Lysophospholipase L1 (2-acylglycerophosphotidate, n-C14:1) (periplasm), EC 3.1.1.5
   1-tetradec-7-enoyl-sn-glycerol 3-phosphate + H2O => Glycerol 3-phosphate + H+ + Tetradecenoate (n-C14:1)  (periplasm)
   Genes: WP_010559878.1

135. Phospholipase A1 (phosphatidylglycerol, n-C14:1) (periplasm)
   H2O + Phosphatidylglycerol (ditetradec-7-enoyl, n-C14:1) => 2-Acyl-sn-glycero-3-phosphoglycerol (n-C14:1) + H+ + Tetradecenoate (n-C14:1)  (periplasm)
   Genes: WP_010561622.1

136. Phospholipase A2 (phosphatidylglycerol, n-C14:1) (periplasm)
   H2O + Phosphatidylglycerol (ditetradec-7-enoyl, n-C14:1) => 1-Acyl-sn-glycero-3-phosphoglycerol (n-C14:1) + H+ + Tetradecenoate (n-C14:1)  (periplasm)
   Genes: WP_010561622.1

137. Lysophospholipase L1 (2-acylglycerophosphoglycerol, n-C14:1) (periplasm)
   1-Acyl-sn-glycero-3-phosphoglycerol (n-C14:1) + H2O => Glycerophosphoglycerol + H+ + Tetradecenoate (n-C14:1)  (periplasm)
   Genes: WP_010559878.1

138. Cardiolipin synthase (periplasmic, n-C16:0)
   2 Phosphatidylglycerol (dihexadecanoyl, n-C16:0) <=> Cardiolipin (tetrahexadecanoyl, n-C16:0) + Glycerol  (periplasm)
   Genes: WP_040641225.1

139. Cardiolipin hydrolase (periplasm, n-C16:0)
   Cardiolipin (tetrahexadecanoyl, n-C16:0) + H2O => H+ + 1,2-dihexadecanoyl-sn-glycerol 3-phosphate + Phosphatidylglycerol (dihexadecanoyl, n-C16:0)  (periplasm)

140. Phospholipase A1 (phosphatidate, n-C16:0) (periplasm), EC 3.1.1.32
   H2O + 1,2-dihexadecanoyl-sn-glycerol 3-phosphate => 2-hexadecanoyl-sn-glycerol 3-phosphate + Hexadecanoate (n-C16:0)  (periplasm)
   Genes: WP_010561622.1

141. Phospholipase A2 (phosphatidate, n-C16:0) (periplasm), EC 3.1.1.4
   H2O + 1,2-dihexadecanoyl-sn-glycerol 3-phosphate => 1-hexadecanoyl-sn-glycerol 3-phosphate + H+ + Hexadecanoate (n-C16:0)  (periplasm)
   Genes: WP_010561622.1

142. Lysophospholipase L1 (2-acylglycerophosphotidate, n-C16:0) (periplasm), EC 3.1.1.5
   1-hexadecanoyl-sn-glycerol 3-phosphate + H2O => Glycerol 3-phosphate + H+ + Hexadecanoate (n-C16:0)  (periplasm)
   Genes: WP_010559878.1

143. Phospholipase A1 (phosphatidylglycerol, n-C16:0) (periplasm)
   H2O + Phosphatidylglycerol (dihexadecanoyl, n-C16:0) => 2-Acyl-sn-glycero-3-phosphoglycerol (n-C16:0) + H+ + Hexadecanoate (n-C16:0)  (periplasm)
   Genes: WP_010561622.1

144. Phospholipase A2 (phosphatidylglycerol, n-C16:0) (periplasm)
   H2O + Phosphatidylglycerol (dihexadecanoyl, n-C16:0) => 1-Acyl-sn-glycero-3-phosphoglycerol (n-C16:0) + H+ + Hexadecanoate (n-C16:0)  (periplasm)
   Genes: WP_010561622.1

145. Lysophospholipase L1 (2-acylglycerophosphoglycerol, n-C16:0) (periplasm)
   1-Acyl-sn-glycero-3-phosphoglycerol (n-C16:0) + H2O => Glycerophosphoglycerol + H+ + Hexadecanoate (n-C16:0)  (periplasm)
   Genes: WP_010559878.1

146. Cardiolipin synthase (periplasmic, n-C16:1)
   2 Phosphatidylglycerol (dihexadec-9-enoyl, n-C16:1) <=> Cardiolipin (tetrahexadec-9-enoyl, n-C16:1) + Glycerol  (periplasm)
   Genes: WP_040641225.1

147. Cardiolipin hydrolase (periplasm, n-C16:1)
   Cardiolipin (tetrahexadec-9-enoyl, n-C16:1) + H2O => H+ + 1,2-dihexadec-9-enoyl-sn-glycerol 3-phosphate + Phosphatidylglycerol (dihexadec-9-enoyl, n-C16:1)  (periplasm)

148. Phospholipase A1 (phosphatidate, n-C16:1) (periplasm)
   H2O + 1,2-dihexadec-9-enoyl-sn-glycerol 3-phosphate => 2-hexadec-9-enoyl-sn-glycerol 3-phosphate + Hexadecenoate (n-C16:1)  (periplasm)
   Genes: WP_010561622.1

149. Phospholipase A2 (phosphatidate, n-C16:1) (periplasm)
   H2O + 1,2-dihexadec-9-enoyl-sn-glycerol 3-phosphate => 1-hexadec-9-enoyl-sn-glycerol 3-phosphate + H+ + Hexadecenoate (n-C16:1)  (periplasm)
   Genes: WP_010561622.1

150. Lysophospholipase L1 (2-acylglycerophosphotidate, n-C16:1) (periplasm)
   1-hexadec-9-enoyl-sn-glycerol 3-phosphate + H2O => Glycerol 3-phosphate + H+ + Hexadecenoate (n-C16:1)  (periplasm)
   Genes: WP_010559878.1

151. Phospholipase A1 (phosphatidylglycerol, n-C16:1) (periplasm)
   H2O + Phosphatidylglycerol (dihexadec-9-enoyl, n-C16:1) => 2-Acyl-sn-glycero-3-phosphoglycerol (n-C16:1) + H+ + Hexadecenoate (n-C16:1)  (periplasm)
   Genes: WP_010561622.1

152. Phospholipase A2 (phosphatidylglycerol, n-C16:1) (periplasm)
   H2O + Phosphatidylglycerol (dihexadec-9-enoyl, n-C16:1) => 1-Acyl-sn-glycero-3-phosphoglycerol (n-C16:1) + H+ + Hexadecenoate (n-C16:1)  (periplasm)
   Genes: WP_010561622.1

153. Lysophospholipase L1 (2-acylglycerophosphoglycerol, n-C16:1) (periplasm)
   1-Acyl-sn-glycero-3-phosphoglycerol (n-C16:1) + H2O => Glycerophosphoglycerol + H+ + Hexadecenoate (n-C16:1)  (periplasm)
   Genes: WP_010559878.1

154. Cardiolipin synthase (periplasmic, n-C18:0)
   2 Phosphatidylglycerol (dioctadecanoyl, n-C18:0) <=> Cardiolipin (tetraoctadecanoyl, n-C18:0) + Glycerol  (periplasm)
   Genes: WP_040641225.1

155. Cardiolipin hydrolase (periplasm, n-C18:0)
   Cardiolipin (tetraoctadecanoyl, n-C18:0) + H2O => H+ + 1,2-dioctadecanoyl-sn-glycerol 3-phosphate + Phosphatidylglycerol (dioctadecanoyl, n-C18:0)  (periplasm)

156. Phospholipase A1 (phosphatidate, n-C18:0) (periplasm), EC 3.1.1.32
   H2O + 1,2-dioctadecanoyl-sn-glycerol 3-phosphate => 2-octadecanoyl-sn-glycerol 3-phosphate + Octadecanoate (n-C18:0)  (periplasm)
   Genes: WP_010561622.1

157. Phospholipase A2 (phosphatidate, n-C18:0) (periplasm), EC 3.1.1.4
   H2O + 1,2-dioctadecanoyl-sn-glycerol 3-phosphate => 1-octadecanoyl-sn-glycerol 3-phosphate + H+ + Octadecanoate (n-C18:0)  (periplasm)
   Genes: WP_010561622.1

158. Lysophospholipase L1 (2-acylglycerophosphotidate, n-C18:0) (periplasm), EC 3.1.1.5
   1-octadecanoyl-sn-glycerol 3-phosphate + H2O => Glycerol 3-phosphate + H+ + Octadecanoate (n-C18:0)  (periplasm)
   Genes: WP_010559878.1

159. Phospholipase A1 (phosphatidylglycerol, n-C18:0) (periplasm)
   H2O + Phosphatidylglycerol (dioctadecanoyl, n-C18:0) => 2-Acyl-sn-glycero-3-phosphoglycerol (n-C18:0) + H+ + Octadecanoate (n-C18:0)  (periplasm)
   Genes: WP_010561622.1

160. Phospholipase A2 (phosphatidylglycerol, n-C18:0) (periplasm)
   H2O + Phosphatidylglycerol (dioctadecanoyl, n-C18:0) => 1-Acyl-sn-glycero-3-phosphoglycerol (n-C18:0) + H+ + Octadecanoate (n-C18:0)  (periplasm)
   Genes: WP_010561622.1

161. Lysophospholipase L1 (2-acylglycerophosphoglycerol, n-C18:0) (periplasm)
   1-Acyl-sn-glycero-3-phosphoglycerol (n-C18:0) + H2O => Glycerophosphoglycerol + H+ + Octadecanoate (n-C18:0)  (periplasm)
   Genes: WP_010559878.1

162. Cardiolipin synthase (periplasmic, n-C18:1)
   2 Phosphatidylglycerol (dioctadec-11-enoyl, n-C18:1) <=> Cardiolipin (tetraoctadec-11-enoyl, n-C18:1) + Glycerol  (periplasm)
   Genes: WP_040641225.1

163. Cardiolipin hydrolase (periplasm, n-C18:1)
   Cardiolipin (tetraoctadec-11-enoyl, n-C18:1) + H2O => H+ + 1,2-dioctadec-11-enoyl-sn-glycerol 3-phosphate + Phosphatidylglycerol (dioctadec-11-enoyl, n-C18:1)  (periplasm)

164. Phospholipase A1 (phosphatidate, n-C18:1) (periplasm)
   H2O + 1,2-dioctadec-11-enoyl-sn-glycerol 3-phosphate => 2-octadec-11-enoyl-sn-glycerol 3-phosphate + Octadecenoate (n-C18:1)  (periplasm)
   Genes: WP_010561622.1

165. Phospholipase A2 (phosphatidate, n-C18:1) (periplasm)
   H2O + 1,2-dioctadec-11-enoyl-sn-glycerol 3-phosphate => 1-octadec-11-enoyl-sn-glycerol 3-phosphate + H+ + Octadecenoate (n-C18:1)  (periplasm)
   Genes: WP_010561622.1

166. Lysophospholipase L1 (2-acylglycerophosphotidate, n-C18:1) (periplasm)
   1-octadec-11-enoyl-sn-glycerol 3-phosphate + H2O => Glycerol 3-phosphate + H+ + Octadecenoate (n-C18:1)  (periplasm)
   Genes: WP_010559878.1

167. Phospholipase A1 (phosphatidylglycerol, n-C18:1) (periplasm)
   H2O + Phosphatidylglycerol (dioctadec-11-enoyl, n-C18:1) => 2-Acyl-sn-glycero-3-phosphoglycerol (n-C18:1) + H+ + Octadecenoate (n-C18:1)  (periplasm)
   Genes: WP_010561622.1

168. Phospholipase A2 (phosphatidylglycerol, n-C18:1) (periplasm)
   H2O + Phosphatidylglycerol (dioctadec-11-enoyl, n-C18:1) => 1-Acyl-sn-glycero-3-phosphoglycerol (n-C18:1) + H+ + Octadecenoate (n-C18:1)  (periplasm)
   Genes: WP_010561622.1

169. Lysophospholipase L1 (2-acylglycerophosphoglycerol, n-C18:1) (periplasm)
   1-Acyl-sn-glycero-3-phosphoglycerol (n-C18:1) + H2O => Glycerophosphoglycerol + H+ + Octadecenoate (n-C18:1)  (periplasm)
   Genes: WP_010559878.1

170. Phosphatidylglycerol phosphate phosphatase (periplasm, n-C14:0)
   H2O + Phosphatidylglycerophosphate (ditetradecanoyl, n-C14:0) => Phosphatidylglycerol (ditetradecanoyl, n-C14:0) + Phosphate  (periplasm)

171. Phosphatidylglycerol phosphate phosphatase (periplasm, n-C14:1)
   H2O + Phosphatidylglycerophosphate (ditetradec-7-enoyl, n-C14:1) => Phosphatidylglycerol (ditetradec-7-enoyl, n-C14:1) + Phosphate  (periplasm)

172. Phosphatidylglycerol phosphate phosphatase (periplasm, n-C16:0), EC 3.1.3.27
   H2O + Phosphatidylglycerophosphate (dihexadecanoyl, n-C16:0) => Phosphatidylglycerol (dihexadecanoyl, n-C16:0) + Phosphate  (periplasm)
   Genes: WP_010561684.1

173. Phosphatidylglycerol phosphate phosphatase (periplasm, n-C16:1), EC 3.1.3.27
   H2O + Phosphatidylglycerophosphate (dihexadec-9-enoyl, n-C16:1) => Phosphatidylglycerol (dihexadec-9-enoyl, n-C16:1) + Phosphate  (periplasm)
   Genes: WP_010561684.1

174. Phosphatidylglycerol phosphate phosphatase (periplasm, n-C18:0), EC 3.1.3.27
   H2O + Phosphatidylglycerophosphate (dioctadecanoyl, n-C18:0) => Phosphatidylglycerol (dioctadecanoyl, n-C18:0) + Phosphate  (periplasm)
   Genes: WP_010561684.1

175. Phosphatidylglycerol phosphate phosphatase (periplasm, n-C18:1), EC 3.1.3.27
   H2O + Phosphatidylglycerophosphate (dioctadec-11-enoyl, n-C18:1) => Phosphatidylglycerol (dioctadec-11-enoyl, n-C18:1) + Phosphate  (periplasm)
   Genes: WP_010561684.1

176. Phospholipase A1 (phosphatidylethanolamine, n-C12:0) (periplasm)
   H2O + Phosphatidylethanolamine (didodecanoyl, n-C12:0) => 2-Acyl-sn-glycero-3-phosphoethanolamine (n-C12:0) + Dodecanoate (n-C12:0) + H+  (periplasm)
   Genes: WP_010561622.1

177. Phospholipase A1 (phosphatidylethanolamine, n-C14:0) (periplasm)
   H2O + Phosphatidylethanolamine (ditetradecanoyl, n-C14:0) => 2-Acyl-sn-glycero-3-phosphoethanolamine (n-C14:0) + H+ + Tetradecanoate (n-C14:0)  (periplasm)
   Genes: WP_010561622.1

178. Phospholipase A1 (phosphatidylethanolamine, n-C14:1) (periplasm)
   H2O + Phosphatidylethanolamine (ditetradec-7-enoyl, n-C14:1) => 2-Acyl-sn-glycero-3-phosphoethanolamine (n-C14:1) + H+ + Tetradecenoate (n-C14:1)  (periplasm)
   Genes: WP_010561622.1

179. Phospholipase A1 (phosphatidylethanolamine, n-C16:0) (periplasm), EC 3.1.1.32
   H2O + Phosphatidylethanolamine (dihexadecanoyl, n-C16:0) => 2-Acyl-sn-glycero-3-phosphoethanolamine (n-C16:0) + H+ + Hexadecanoate (n-C16:0)  (periplasm)
   Genes: WP_010561622.1

180. Phospholipase A1 (phosphatidylethanolamine, n-C16:1) (periplasm)
   H2O + Phosphatidylethanolamine (dihexadec-9enoyl, n-C16:1) => 2-Acyl-sn-glycero-3-phosphoethanolamine (n-C16:1) + H+ + Hexadecenoate (n-C16:1)  (periplasm)
   Genes: WP_010561622.1

181. Phospholipase A1 (phosphatidylethanolamine, n-C18:0) (periplasm), EC 3.1.1.32
   H2O + Phosphatidylethanolamine (dioctadecanoyl, n-C18:0) => 2-Acyl-sn-glycero-3-phosphoethanolamine (n-C18:0) + H+ + Octadecanoate (n-C18:0)  (periplasm)
   Genes: WP_010561622.1

182. Phospholipase A1 (phosphatidylethanolamine, n-C18:1) (periplasm)
   H2O + Phosphatidylethanolamine (dioctadec-11-enoyl, n-C18:1) => 2-Acyl-sn-glycero-3-phosphoethanolamine (n-C18:1) + H+ + Octadecenoate (n-C18:1)  (periplasm)
   Genes: WP_010561622.1

183. Phospholipase A2 (phosphatidylethanolamine, n-C12:0) (periplasm)
   H2O + Phosphatidylethanolamine (didodecanoyl, n-C12:0) => 1-Acyl-sn-glycero-3-phosphoethanolamine (n-C12:0) + Dodecanoate (n-C12:0) + H+  (periplasm)
   Genes: WP_010561622.1

184. Lysophospholipase L1 (2-acylglycerophosphoethanolamine, n-C12:0) (periplasm)
   1-Acyl-sn-glycero-3-phosphoethanolamine (n-C12:0) + H2O => Dodecanoate (n-C12:0) + Sn-Glycero-3-phosphoethanolamine + H+  (periplasm)
   Genes: WP_010559878.1

185. Phospholipase A2 (phosphatidylethanolamine, n-C14:0) (periplasm)
   H2O + Phosphatidylethanolamine (ditetradecanoyl, n-C14:0) => 1-Acyl-sn-glycero-3-phosphoethanolamine (n-C14:0) + H+ + Tetradecanoate (n-C14:0)  (periplasm)
   Genes: WP_010561622.1

186. Lysophospholipase L1 (2-acylglycerophosphoethanolamine, n-C14:0) (periplasm)
   1-Acyl-sn-glycero-3-phosphoethanolamine (n-C14:0) + H2O => Sn-Glycero-3-phosphoethanolamine + H+ + Tetradecanoate (n-C14:0)  (periplasm)
   Genes: WP_010559878.1

187. Phospholipase A2 (phosphatidylethanolamine, n-C14:1) (periplasm)
   H2O + Phosphatidylethanolamine (ditetradec-7-enoyl, n-C14:1) => 1-Acyl-sn-glycero-3-phosphoethanolamine (n-C14:1) + H+ + Tetradecenoate (n-C14:1)  (periplasm)
   Genes: WP_010561622.1

188. Lysophospholipase L1 (2-acylglycerophosphoethanolamine, n-C14:1) (periplasm)
   1-Acyl-sn-glycero-3-phosphoethanolamine (n-C14:1) + H2O => Sn-Glycero-3-phosphoethanolamine + H+ + Tetradecenoate (n-C14:1)  (periplasm)
   Genes: WP_010559878.1

189. Phospholipase A2 (phosphatidylethanolamine, n-C16:0) (periplasm)
   H2O + Phosphatidylethanolamine (dihexadecanoyl, n-C16:0) => 1-Acyl-sn-glycero-3-phosphoethanolamine (n-C16:0) + H+ + Hexadecanoate (n-C16:0)  (periplasm)
   Genes: WP_010561622.1

190. Lysophospholipase L1 (2-acylglycerophosphoethanolamine, n-C16:0) (periplasm)
   1-Acyl-sn-glycero-3-phosphoethanolamine (n-C16:0) + H2O => Sn-Glycero-3-phosphoethanolamine + H+ + Hexadecanoate (n-C16:0)  (periplasm)
   Genes: WP_010559878.1

191. Phospholipase A2 (phosphatidylethanolamine, n-C16:1) (periplasm)
   H2O + Phosphatidylethanolamine (dihexadec-9enoyl, n-C16:1) => 1-Acyl-sn-glycero-3-phosphoethanolamine (n-C16:1) + H+ + Hexadecenoate (n-C16:1)  (periplasm)
   Genes: WP_010561622.1

192. Lysophospholipase L1 (2-acylglycerophosphoethanolamine, n-C16:1) (periplasm)
   1-Acyl-sn-glycero-3-phosphoethanolamine (n-C16:1) + H2O => Sn-Glycero-3-phosphoethanolamine + H+ + Hexadecenoate (n-C16:1)  (periplasm)
   Genes: WP_010559878.1

193. Phospholipase A2 (phosphatidylethanolamine, n-C18:0) (periplasm)
   H2O + Phosphatidylethanolamine (dioctadecanoyl, n-C18:0) => 1-Acyl-sn-glycero-3-phosphoethanolamine (n-C18:0) + H+ + Octadecanoate (n-C18:0)  (periplasm)
   Genes: WP_010561622.1

194. Lysophospholipase L1 (2-acylglycerophosphoethanolamine, n-C18:0) (periplasm)
   1-Acyl-sn-glycero-3-phosphoethanolamine (n-C18:0) + H2O => Sn-Glycero-3-phosphoethanolamine + H+ + Octadecanoate (n-C18:0)  (periplasm)
   Genes: WP_010559878.1

195. Phospholipase A2 (phosphatidylethanolamine, n-C18:1) (periplasm)
   H2O + Phosphatidylethanolamine (dioctadec-11-enoyl, n-C18:1) => 1-Acyl-sn-glycero-3-phosphoethanolamine (n-C18:1) + H+ + Octadecenoate (n-C18:1)  (periplasm)
   Genes: WP_010561622.1

196. Lysophospholipase L1 (2-acylglycerophosphoethanolamine, n-C18:1) (periplasm)
   1-Acyl-sn-glycero-3-phosphoethanolamine (n-C18:1) + H2O => Sn-Glycero-3-phosphoethanolamine + H+ + Octadecenoate (n-C18:1)  (periplasm)
   Genes: WP_010559878.1